Organism: Sinosuthora webbiana. Proteins placed by automatic annotation (unreviewed entries).

Other members. Genes: Pts (SINWEB_R08676, A0A7K4TZU5)

Pathway: tetrahydrobiopterin biosynthesis (cofactor biosynthesis) in Sinosuthora webbiana.
